Organism: Solanum lycopersicum
Source: MapMan bin assignment (MapMan store resource 539)

Genes assigned to this bin (2):
- LOC101255444 (probable 26S proteasome non-ATPase regulatory subunit 3)
- Solyc01g111710

MapMan bin: Protein homeostasis > ubiquitin-proteasome system > 26S proteasome > 19S regulatory particle > lid subcomplex > regulatory component RPN3
Identifier: 19.2.5.2.2.1
Parent bin: Protein homeostasis > ubiquitin-proteasome system > 26S proteasome > 19S regulatory particle > lid subcomplex
